Molybdopterin biosynthesis in Burkholderia latens

Class: Cofactor biosynthesis. Proteins placed by automatic annotation (unreviewed entries).

Member: molybdopterin synthase (EC 2.8.1.12). Genes: F7R21_31375 (A0A6H9SRA1), F7R21_27035 (A0A6H9SV55)
  2 [molybdopterin-synthase sulfur-carrier protein]-C-terminal-Gly-aminoethanethioate + cyclic pyranopterin phosphate + H2O = molybdopterin + 2 [molybdopterin-synthase sulfur-carrier protein]-C-terminal Gly-Gly + 2 H(+) [RHEA:26333]
Member: molybdopterin adenylyltransferase (EC 2.7.7.75). Genes: F7R21_07805 (A0A6H9T6Q2)
  molybdopterin + ATP + H(+) = adenylyl-molybdopterin + diphosphate [RHEA:31331]
Member: molybdopterin molybdotransferase (EC 2.10.1.1). Genes: F7R21_31390 (A0A6H9SIE8), F7R21_27025 (A0A6H9SKD0), F7R21_18345 (A0A6H9T065)
  adenylyl-molybdopterin + molybdate = Mo-molybdopterin + AMP + H(+) [RHEA:35047]
Member: GTP 3',8-cyclase (EC 4.1.99.22). Genes: moaA (F7R21_31380, A0A6H9SJR5), moaA (F7R21_18355, A0A6H9SX93)
  GTP + AH2 + S-adenosyl-L-methionine = (8S)-3',8-cyclo-7,8-dihydroguanosine 5'-triphosphate + 5'-deoxyadenosine + L-methionine + A + H(+) [RHEA:49576]
Member: cyclic pyranopterin monophosphate synthase (EC 4.6.1.17). Genes: moaC (F7R21_32805, A0A6H9T2U3)
  (8S)-3',8-cyclo-7,8-dihydroguanosine 5'-triphosphate = cyclic pyranopterin phosphate + diphosphate [RHEA:49580]
